Vancomycin resistance - Acinetobacter proteolyticus
KEGG pathway aprl01502
Organism: Acinetobacter proteolyticus (Prokaryotes > Bacteria > other Gammaproteobacteria > Acinetobacter)
Projected from a reference pathway through KEGG orthologs, so not all of it need apply to this organism.
Only part of this genome's gene assignments is listed here.
Class: Human Diseases > Drug resistance: antimicrobial

## Genes
* mraY (PY247_07085): phospho-N-acetylmuramoyl-pentapeptide-transferase [K01000; EC 2.7.8.13]
* alr (PY247_13625): alanine racemase [K01775; EC 5.1.1.1]
* ddlA (PY247_06335): D-alanine--D-alanine ligase [K01921; EC 6.3.2.4]
* PY247_08045: VanW family protein [K18346]
